(S)-3-hydroxy-3-methylglutaryl-CoA degradation in Sitophilus oryzae

Class: Metabolic intermediate metabolism. Proteins placed by automatic annotation (unreviewed entries).

Sub-pathway: acetoacetate from (S)-3-hydroxy-3-methylglutaryl-CoA
Step 1 of 1: hydroxymethylglutaryl-CoA lyase (EC 4.1.3.4). Genes: LOC115876658 (A0A6J2XC53)
  (3S)-3-hydroxy-3-methylglutaryl-CoA = acetoacetate + acetyl-CoA [RHEA:24404]
